One subsystem of EMBL GEMs Brevibacillus panacihumi W25, a genome-scale metabolic model of Brevibacillus panacihumi W25: 3 reactions and 7 genes.
The model file names no subsystems; reactions are grouped by the subsystem or pathway that their identifiers have in BiGG, VMH, KEGG or MetaCyc, so a group may be only a fragment of its pathway.

1. B-ketoacyl synthetase (octadecanoate), EC 2.3.1.41
   Acetyl-CoA + 23 H+ + 8 Malonyl-CoA + 16 NADPH -> 8 CO2 + 9 CoA + 7 H2O + 16 NADP+ + Octadecanoate (n-C18:0)  (cytosol)
   Genes: (WP_023557213.1 and WP_031305845.1) or (WP_023554990.1 and WP_023555228.1 and WP_023556196.1 and WP_023557213.1 and WP_023557215.1 and WP_023557216.1)

2. B-ketoacyl synthetase (n-C18:1)
   Acetyl-CoA + 22 H+ + 8 Malonyl-CoA + 15 NADPH -> 8 CO2 + 9 CoA + 7 H2O + 15 NADP+ + Octadecenoate (n-C18:1)  (cytosol)
   Genes: (WP_023557213.1 and WP_031305845.1) or (WP_023554990.1 and WP_023555228.1 and WP_023556196.1 and WP_023557213.1 and WP_023557215.1 and WP_023557216.1)

3. B-ketoacyl synthetase (n-C16:1)
   Acetyl-CoA + 19 H+ + 7 Malonyl-CoA + 13 NADPH -> 7 CO2 + 8 CoA + 6 H2O + Hexadecenoate (n-C16:1) + 13 NADP+  (cytosol)
   Genes: (WP_023557213.1 and WP_031305845.1) or (WP_023554990.1 and WP_023555228.1 and WP_023556196.1 and WP_023557213.1 and WP_023557215.1 and WP_023557216.1)

Subsystem: Fatty acid synthesis